Organism: Eurystomus gularis. Proteins placed by automatic annotation (unreviewed entries).

Member: glycine hydroxymethyltransferase (EC 2.1.2.1). Genes: Shmt1 (EURGUL_R08911, A0A7L4CYT4)
  (6R)-5,10-methylene-5,6,7,8-tetrahydrofolate + glycine + H2O = (6S)-5,6,7,8-tetrahydrofolate + L-serine [RHEA:15481]
Member: methylenetetrahydrofolate reductase (NADPH) (EC 1.5.1.53); methylenetetrahydrofolate reductase [NAD(P)H] (EC 1.5.1.20). Genes: Mthfr (EURGUL_R03023, A0A7L4CWN9)
  (6S)-5-methyl-5,6,7,8-tetrahydrofolate + NADP(+) = (6R)-5,10-methylene-5,6,7,8-tetrahydrofolate + NADPH + H(+) [RHEA:19817]
Member: methenyltetrahydrofolate cyclohydrolase (EC 3.5.4.9); formate--tetrahydrofolate ligase (EC 6.3.4.3). Genes: Mthfd1 (EURGUL_R02085, A0A7L4DVF6)
  (6R)-5,10-methenyltetrahydrofolate + H2O = (6R)-10-formyltetrahydrofolate + H(+) [RHEA:23700]
  (6S)-5,6,7,8-tetrahydrofolate + formate + ATP = (6R)-10-formyltetrahydrofolate + ADP + phosphate [RHEA:20221]
Other members. Genes: Mthfd1l (EURGUL_R05294, A0A7L4CSD5), Shmt2 (EURGUL_R02255, A0A7L4DL87)

Pathway: tetrahydrofolate interconversion (one-carbon metabolism) in Eurystomus gularis.
